Thiamine metabolism in Coprococcus eutactus ERR2221154
Subsystem of AGORA2 Coprococcus eutactus ERR2221154, a genome-scale metabolic model of Coprococcus eutactus ERR2221154, version 2.01. It holds 9 reactions and 12 genes.

1. 4-amino-5-hydroxymethyl-2-methylpyrimidine synthetase
   5-amino-1-(5-phospho-D-ribosyl)imidazole + H2O => 4-Amino-5-hydroxymethyl-2-methylpyrimidine + glycolaldehyde + 0.5 O2 + phosphate  (cytosol)
   Genes: ERR2221154.contigs.RAST.CDS.2953

2. hydroxymethylpyrimidine kinase (ATP), EC 2.7.1.49
   4-Amino-5-hydroxymethyl-2-methylpyrimidine + ATP => 4-Amino-2-methyl-5-phosphomethylpyrimidine + ADP + H+  (cytosol)
   Genes: ERR2221154.contigs.RAST.CDS.2524

3. phosphomethylpyrimidine kinase, EC 2.7.4.7
   4-Amino-2-methyl-5-phosphomethylpyrimidine + ATP => 2-Methyl-4-amino-5-hydroxymethylpyrimidine diphosphate + ADP  (cytosol)
   Genes: ERR2221154.contigs.RAST.CDS.2524

4. thiamine-phosphate diphosphorylase, EC 2.5.1.3
   2-Methyl-4-amino-5-hydroxymethylpyrimidine diphosphate + 4-Methyl-5-(2-phosphoethyl)-thiazole + H+ => Diphosphate + Thiamin monophosphate  (cytosol)
   Genes: ERR2221154.contigs.RAST.CDS.1080 or ERR2221154.contigs.RAST.CDS.2525

5. thiamine-phosphate kinase, EC 2.7.4.16
   ATP + Thiamin monophosphate => ADP + Thiamine diphosphate  (cytosol)
   Genes: ERR2221154.contigs.RAST.CDS.1952

6. 4-amino-2-methyl-5-phosphomethylpyrimidine synthetase
   5-amino-1-(5-phospho-D-ribosyl)imidazole + H2O + NAD+ => 4-Amino-2-methyl-5-phosphomethylpyrimidine + 2 Formate + 3 H+ + NADH  (cytosol)

7. hydroxyethylthiazole kinase, EC 2.7.1.50
   4-Methyl-5-(2-hydroxyethyl)-thiazole + ATP => 4-Methyl-5-(2-phosphoethyl)-thiazole + ADP + H+  (cytosol)
   Genes: ERR2221154.contigs.RAST.CDS.2526

8. thiazole phosphate synthesis
   ATP + L-cysteine + 1-deoxy-D-xylulose 5-phosphate + L-tyrosine => 4-Hydroxy-benzyl alcohol + 4-Methyl-5-(2-phosphoethyl)-thiazole + L-alanine + AMP + CO2 + H2O + H+ + Diphosphate  (cytosol)
   Genes: ERR2221154.contigs.RAST.CDS.2061 and unknown gene and (ERR2221154.contigs.RAST.CDS.2537 or ERR2221154.contigs.RAST.CDS.1740) and ERR2221154.contigs.RAST.CDS.1078 and ERR2221154.contigs.RAST.CDS.2062 and unknown gene

9. Thiamin Pyrophosphokinase (Ec 2.7.6.2)
   ATP + Thiamin => AMP + H+ + Thiamine diphosphate  (cytosol)
   Genes: ERR2221154.contigs.RAST.CDS.2232

Genes: ERR2221154.contigs.RAST.CDS.2953, ERR2221154.contigs.RAST.CDS.2526, ERR2221154.contigs.RAST.CDS.2524, ERR2221154.contigs.RAST.CDS.2061, ERR2221154.contigs.RAST.CDS.2537, ERR2221154.contigs.RAST.CDS.1740, ERR2221154.contigs.RAST.CDS.1078, ERR2221154.contigs.RAST.CDS.2062, ERR2221154.contigs.RAST.CDS.2232, ERR2221154.contigs.RAST.CDS.1952, ERR2221154.contigs.RAST.CDS.1080, ERR2221154.contigs.RAST.CDS.2525